Coenzyme metabolism > phylloquinone biosynthesis > salvage phytyl-diphosphate biosynthesis
Brassica napus, MapMan bin assignment (PLAZA 5.0)

Identifier: 7.14.1
Parent bin: Coenzyme metabolism > phylloquinone biosynthesis
Child terms with annotated genes: Coenzyme metabolism > phylloquinone biosynthesis > salvage phytyl-diphosphate biosynthesis > phytyl-phosphate kinase (VTE6) (2)

Coenzyme metabolism > phylloquinone biosynthesis > salvage phytyl-diphosphate biosynthesis > phytyl-phosphate kinase (VTE6) (2):
A07p43890, C06p52520
